Menaquinone biosynthesis in Corynebacterium bovis

Class: Quinol/quinone metabolism. Proteins placed by automatic annotation (unreviewed entries).

Sub-pathway: menaquinol from 1,4-dihydroxy-2-naphthoate
Step 1 of 2: 1,4-dihydroxy-2-naphthoate polyprenyltransferase (EC 2.5.1.74). Genes: menA (CXF42_08165, A0A3R8PEK2)
  an all-trans-polyprenyl diphosphate + 1,4-dihydroxy-2-naphthoate + H(+) = a 2-demethylmenaquinol + CO2 + diphosphate [RHEA:26478]
Step 2 of 2: demethylmenaquinone methyltransferase (EC 2.1.1.163). Genes: menG (CXF42_06580, A0A3R8PNS7)
  a 2-demethylmenaquinol + S-adenosyl-L-methionine = a menaquinol + S-adenosyl-L-homocysteine + H(+) [RHEA:42640]

Not placed at a step:
Member: o-succinylbenzoate synthase (EC 4.2.1.113). Genes: menC (CXF42_06560, A0A3R8QJX4)
  (1R,6R)-6-hydroxy-2-succinyl-cyclohexa-2,4-diene-1-carboxylate = 2-succinylbenzoate + H2O [RHEA:10196]
Member: 2-succinyl-5-enolpyruvyl-6-hydroxy-3-cyclohexene-1-carboxylic-acid synthase (EC 2.2.1.9). Genes: menD (CXF42_06565, A0A3R8QHH5)
  isochorismate + 2-oxoglutarate + H(+) = 5-enolpyruvoyl-6-hydroxy-2-succinyl-cyclohex-3-ene-1-carboxylate + CO2 [RHEA:25593]
Member: 1,4-dihydroxy-2-naphthoyl-CoA synthase (EC 4.1.3.36). Genes: menB (CXF42_06555, A0A3R8PJZ1)
  2-succinylbenzoyl-CoA + H(+) = 1,4-dihydroxy-2-naphthoyl-CoA + H2O [RHEA:26562]
